One subsystem of EMBL GEMs Pseudomonas kuykendallii NRRL B 59562, a genome-scale metabolic model of Pseudomonas kuykendallii NRRL B 59562: 21 reactions and 26 genes.
The model file names no subsystems; reactions are grouped by the subsystem or pathway that their identifiers have in BiGG, VMH, KEGG or MetaCyc, so a group may be only a fragment of its pathway.

- Ethanol + Nicotinamide adenine dinucleotide phosphate <=> Acetaldehyde + H+ + Nicotinamide adenine dinucleotide phosphate - reduced in the cytosol. Alcohol dehydrogenase (ethanol, NADP) (EC 1.1.1.1, 1.1.1.184, 1.1.1.2), encoded by WP_090226108.1 or WP_090227143.1 or WP_090231792.1.
- D-Glycerate 2-phosphate <=> H2O + Phosphoenolpyruvate in the cytosol. Enolase (EC 4.2.1.11), encoded by WP_090226676.1.
- ADP + H+ + Phosphoenolpyruvate => ATP + Pyruvate in the cytosol. Pyruvate kinase (EC 2.7.1.40), encoded by WP_090225059.1 or WP_090231707.1.
- Coenzyme A + Nicotinamide adenine dinucleotide + Pyruvate => Acetyl-CoA + CO2 + Nicotinamide adenine dinucleotide - reduced in the cytosol. Pyruvate dehydrogenase (EC 2.3.1.12), encoded by WP_090225746.1 and WP_090225748.1 and WP_090229256.1.
- ATP + H2O + Pyruvate => AMP + 2 H+ + Phosphoenolpyruvate + Phosphate in the cytosol. Phosphoenolpyruvate synthase (EC 2.7.9.2), encoded by WP_090230982.1.
- D-Fructose 1,6-bisphosphate <=> Dihydroxyacetone phosphate + Glyceraldehyde 3-phosphate in the cytosol. Fructose-bisphosphate aldolase (EC 4.1.2.13), encoded by WP_090225587.1.
- Dihydroxyacetone phosphate <=> Glyceraldehyde 3-phosphate in the cytosol. Triose-phosphate isomerase (EC 5.3.1.1), encoded by WP_090223617.1.
- D-Fructose 6-phosphate <=> Dihydroxyacetone + Glyceraldehyde 3-phosphate in the cytosol. Fructose 6-phosphate aldolase (EC 4.1.2), no gene assigned.
- Glyceraldehyde 3-phosphate + Nicotinamide adenine dinucleotide + Phosphate <=> 3-Phospho-D-glyceroyl phosphate + H+ + Nicotinamide adenine dinucleotide - reduced in the cytosol. Glyceraldehyde-3-phosphate dehydrogenase (EC 1.2.1.59), encoded by WP_090226828.1 or WP_090231354.1.
- 3-Phospho-D-glycerate + ATP <=> 3-Phospho-D-glyceroyl phosphate + ADP in the cytosol. Phosphoglycerate kinase (EC 2.7.2.3), encoded by WP_090227361.1.
- D-Fructose 1,6-bisphosphate + H2O => D-Fructose 6-phosphate + Phosphate in the cytosol. Fructose-bisphosphatase (EC 3.1.3.11), encoded by WP_090225601.1.
- D-Glucose 6-phosphate <=> D-Fructose 6-phosphate in the cytosol. Glucose-6-phosphate isomerase (EC 5.3.1.9), encoded by WP_090223587.1.
- ATP + D-Glucose => ADP + D-Glucose 6-phosphate + H+ in the cytosol. Hexokinase (D-glucose:ATP) (EC 2.7.1.2), encoded by WP_090231743.1.
- GTP + Oxaloacetate => CO2 + GDP + Phosphoenolpyruvate in the cytosol. PEPCK re (EC 4.1.1.32), encoded by WP_090224918.1.
- D-Glycerate 2-phosphate <=> 3-Phospho-D-glycerate in the cytosol. Phosphoglycerate mutase (EC 5.4.2.12), encoded by WP_090225565.1 or WP_090230415.1.
- Glycogen => Branching glycogen in the cytosol. 1,4-alpha-glucan branching enzyme (glycogen -> bglycogen) (EC 2.4.1.18), encoded by WP_090230771.1.
- Branching glycogen + Phosphate => D-Glucose 1-phosphate in the cytosol. Glycogen phosphorylase (EC 2.4.1.1), encoded by WP_090225583.1.
- ATP + D-Glucose 1-phosphate + H+ => ADPglucose + Diphosphate in the cytosol. Glucose-1-phosphate adenylyltransferase (EC 2.7.7.27), no gene assigned.
- ADPglucose => ADP + Glycogen + H+ in the cytosol. Glycogen synthase (ADPGlc) (EC 2.4.1.21), encoded by WP_090225788.1 or WP_090230739.1.
- Glycogen + Phosphate => D-Glucose 1-phosphate in the cytosol. Glycogen phosphorylase, encoded by WP_090225583.1.
- Branching glycogen => Glycogen in the cytosol. Glycogen debranching enzyme (bglycogen -> glycogen) (EC 2.4.1.18), encoded by WP_090230751.1.

Subsystem: Glycolysis / Gluconeogenesis